# RNA processing > pre-mRNA splicing > U2-type-intron-specific major spliceosome > U4/U6 U5 small nuclear ribonucleoprotein particle (snRNP) > protein factor (USP39)

Organism: Brachypodium distachyon
Source: MapMan bin assignment (PLAZA 5.0)

Genes assigned to this bin (1):
- LOC100842673 (U4/U6.U5 tri-snRNP-associated protein 2)

Identifier: 16.2.1.5.4
Parent bin: RNA processing > pre-mRNA splicing > U2-type-intron-specific major spliceosome > U4/U6 U5 small nuclear ribonucleoprotein particle (snRNP)
